Purine catabolism in Pantoea sp YR343
Subsystem of AGORA2 Pantoea sp YR343, a genome-scale metabolic model of Pantoea sp YR343, version 2.01. It holds 13 reactions and 15 genes.
Reactions are grouped by the subsystem they have in other AGORA2 strains.

reaction | equation | compartment | EC | gene rule | PMID
5AIZCDC: 5aizc decarboxylase | 5-amino-1-(5-phospho-D-ribosyl)imidazole-4-carboxylate + H+ -> 5-amino-1-(5-phospho-D-ribosyl)imidazole + CO2 | cytoplasm | 4.1.1.21 | (PMI39_RS06110 and PMI39_RS06105) or PMI39_RS06110 or PMI39_RS06105 | -
ADA: Adenosine Deaminase | Adenosine + H2O + H+ -> Inosine + Ammonium | cytoplasm | 3.5.4.4 | PMI39_RS22745 | -
PUNP5: Purine-Nucleoside Phosphorylase (Inosine) | Inosine + phosphate <-> Hypoxanthine + alpha-D-Ribose 1-phosphate | cytoplasm | 2.4.2.1, 2.4.2.15 | PMI39_RS24760 or PMI39_RS05870 | -
PUNP6: Purine-Nucleoside Phosphorylase (Deoxyinosine) | Deoxyinosine + phosphate <-> 2-Deoxy-D-ribose 1-phosphate + Hypoxanthine | cytoplasm | 2.4.2.1, 2.4.2.4 | PMI39_RS24760 or PMI39_RS05870 | -
PUNP2: Purine-Nucleoside Phosphorylase (Deoxyadenosine) | 2-deoxyadenosine + phosphate <-> 2-Deoxy-D-ribose 1-phosphate + Adenine | cytoplasm | 2.4.2.1 | PMI39_RS05870 or PMI39_RS24760 | -
PUNP4: Purine-Nucleoside Phosphorylase (Deoxyguanosine) | Deoxyguanosine + phosphate <-> 2-Deoxy-D-ribose 1-phosphate + Guanine | cytoplasm | 2.4.2.1, 2.4.2.4 | PMI39_RS05870 or PMI39_RS24760 | -
GUAD: Guanine Deaminase | Guanine + H2O + H+ -> Ammonium + Xanthine | cytoplasm | 3.5.4.3 | PMI39_RS07020 or PMI39_RS12410 | -
XPPTr: Xanthine phosphoribosyltransferase, reversible | Diphosphate + Xanthosine 5-phosphate <-> 5-Phospho-alpha-D-ribose 1-diphosphate + Xanthine | cytoplasm | 2.4.2.22, 2.4.2.8 | PMI39_RS17975 or PMI39_RS19205 | -
r0502: Xanthine:NAD+ Oxidoreductase | H2O + NAD+ + Xanthine -> H+ + NADH + Urate | cytoplasm | 1.17.1.4 | PMI39_RS12210 or (PMI39_RS07015 and PMI39_RS07015 and PMI39_RS07010) | -
URAOX: urate[c]:oxygen oxidoreductase | H2O + O2 + Urate -> 5-Hydroxyisourate + Hydrogen peroxide | cytoplasm | 1.7.3.3 | PMI39_RS09830 | -
PUNP3: Purine-Nucleoside Phosphorylase (Guanosine) | Guanosine + phosphate <-> Guanine + alpha-D-Ribose 1-phosphate | cytoplasm | 2.4.2.1, 2.4.2.15 | PMI39_RS24760 or PMI39_RS05870 | -
ADNUC: adenosine hydrolase | Adenosine + H2O -> Adenine + D-ribose | cytoplasm | 3.2.2.8 | PMI39_RS15660 | -
NTD11: 5-Nucleotidase (IMP) | H2O + IMP -> Inosine + phosphate | cytoplasm | 3.1.3.5, 3.1.3.99 | PMI39_RS06185 | -